Iron-sulfur cluster biosynthesis in Fusarium sporotrichioides

Class: Cofactor biosynthesis. Proteins placed by automatic annotation (unreviewed entries).

Other members. Genes: FSPOR_9350 (A0A395RQB7)
